IMP biosynthesis via de novo pathway in Bathycoccus prasinos

Class: Purine metabolism. Proteins placed by automatic annotation (unreviewed entries).

Sub-pathway: 5-amino-1-(5-phospho-D-ribosyl)imidazole from N(2)-formyl-N(1)-(5-phospho-D-ribosyl)glycinamide
Step 1 of 2: phosphoribosylformylglycinamidine synthase (EC 6.3.5.3). Genes: Bathy05g04200 (K8EFX4)
  N(2)-formyl-N(1)-(5-phospho-beta-D-ribosyl)glycinamide + L-glutamine + ATP + H2O = 2-formamido-N(1)-(5-O-phospho-beta-D-ribosyl)acetamidine + L-glutamate + ADP + phosphate + H(+) [RHEA:17129]

Sub-pathway: 5-amino-1-(5-phospho-D-ribosyl)imidazole-4-carboxylate from 5-amino-1-(5-phospho-D-ribosyl)imidazole (carboxylase route)
Step 1 of 1: phosphoribosylaminoimidazole carboxylase (EC 4.1.1.21). Genes: Bathy10g03620 (K8F0U5)
  5-amino-1-(5-phospho-D-ribosyl)imidazole-4-carboxylate + H(+) = 5-amino-1-(5-phospho-beta-D-ribosyl)imidazole + CO2 [RHEA:10792]

Sub-pathway: 5-amino-1-(5-phospho-D-ribosyl)imidazole-4-carboxamide from 5-amino-1-(5-phospho-D-ribosyl)imidazole-4-carboxylate
Step 2 of 2: adenylosuccinate lyase (EC 4.3.2.2). Genes: Bathy12g03510 (K8EL39)
  N(6)-(1,2-dicarboxyethyl)-AMP = fumarate + AMP [RHEA:16853]
  (2S)-2-[5-amino-1-(5-phospho-beta-D-ribosyl)imidazole-4-carboxamido]succinate = 5-amino-1-(5-phospho-beta-D-ribosyl)imidazole-4-carboxamide + fumarate [RHEA:23920]

Sub-pathway: IMP from 5-formamido-1-(5-phospho-D-ribosyl)imidazole-4-carboxamide
Step 1 of 1: IMP cyclohydrolase (EC 3.5.4.10); phosphoribosylaminoimidazolecarboxamide formyltransferase (EC 2.1.2.3). Genes: Bathy15g02490 (K8ENT1)
  IMP + H2O = 5-formamido-1-(5-phospho-D-ribosyl)imidazole-4-carboxamide [RHEA:18445]
  (6R)-10-formyltetrahydrofolate + 5-amino-1-(5-phospho-beta-D-ribosyl)imidazole-4-carboxamide = 5-formamido-1-(5-phospho-D-ribosyl)imidazole-4-carboxamide + (6S)-5,6,7,8-tetrahydrofolate [RHEA:22192]

Sub-pathway: N(1)-(5-phospho-D-ribosyl)glycinamide from 5-phospho-alpha-D-ribose 1-diphosphate
Step 1 of 2: amidophosphoribosyltransferase (EC 2.4.2.14). Genes: Bathy16g00280 (K8EQ26)
  5-phospho-beta-D-ribosylamine + L-glutamate + diphosphate = 5-phospho-alpha-D-ribose 1-diphosphate + L-glutamine + H2O [RHEA:14905]
Step 2 of 2: phosphoribosylamine--glycine ligase (EC 6.3.4.13). Genes: Bathy07g03490 (K8F1Q1)
  5-phospho-beta-D-ribosylamine + glycine + ATP = N(1)-(5-phospho-beta-D-ribosyl)glycinamide + ADP + phosphate + H(+) [RHEA:17453]

Not placed at a step:
Other members. Genes: Bathy04g04650 (K8EU43)
